Pyrimidine metabolism - Streptomyces alboflavus
KEGG pathway salf00240
Organism: Streptomyces alboflavus (Prokaryotes > Bacteria > Actinomycetota > Streptomyces)
The steps and any description are KEGG's general ones. This genome's genes are matched to them by orthology.
Class: Metabolism > Nucleotide metabolism

[Pyrimidine ribonucleotide biosynthesis, UMP => UDP/UTP,CDP/CTP (module M00052, complete in this genome)]
1) UMP <=> UDP. ATP + UMP <=> ADP + UDP (R00158, EC 2.7.4.22). Catalysed by uridylate kinase: pyrH (SMD44_06257).
2) UDP <=> UTP. ATP + UDP <=> ADP + UTP (R00156, EC 2.7.4.6). Catalysed by nucleoside-diphosphate kinase: SMD44_02895.
3) UTP => CTP. ATP + UTP + Ammonia <=> ADP + Orthophosphate + CTP (R00571, EC 6.3.4.2). Catalysed by CTP synthase: SMD44_01899. Alternatively: ATP + UTP + L-Glutamine + H2O <=> ADP + Orthophosphate + CTP + L-Glutamate (R00573, EC 6.3.4.2). Catalysed by CTP synthase: SMD44_01899.
4) CTP <=> CDP. ATP + CDP <=> ADP + CTP (R00570, EC 2.7.4.6). Catalysed by nucleoside-diphosphate kinase: SMD44_02895.

[Deoxyribonucleotide biosynthesis, ADP/GDP/CDP/UDP => dATP/dGTP/dCTP/dUTP (module M00053, complete in this genome)]
1) ADP => dADP. dADP + Thioredoxin disulfide + H2O <=> Thioredoxin + ADP (R02017, EC 1.17.4.1). Catalysed by ribonucleoside-diphosphate reductase alpha chain: SMD44_00227, SMD44_05803, SMD44_06435; ribonucleoside-diphosphate reductase beta chain: SMD44_00228, SMD44_05802.
2) dADP => dATP. ATP + dADP <=> ADP + dATP (R01137, EC 2.7.4.6). Catalysed by nucleoside-diphosphate kinase: SMD44_02895.
3) New starting compound: GDP => dGDP. dGDP + Thioredoxin disulfide + H2O <=> GDP + Thioredoxin (R02019, EC 1.17.4.1). Catalysed by ribonucleoside-diphosphate reductase alpha chain: SMD44_00227, SMD44_05803, SMD44_06435; ribonucleoside-diphosphate reductase beta chain: SMD44_00228, SMD44_05802.
4) dGDP => dGTP. ATP + dGDP <=> ADP + dGTP (R01857, EC 2.7.4.6). Catalysed by nucleoside-diphosphate kinase: SMD44_02895.
5) New starting compound: CDP => dCDP. dCDP + Thioredoxin disulfide + H2O <=> Thioredoxin + CDP (R02024, EC 1.17.4.1). Catalysed by ribonucleoside-diphosphate reductase alpha chain: SMD44_00227, SMD44_05803, SMD44_06435; ribonucleoside-diphosphate reductase beta chain: SMD44_00228, SMD44_05802.
6) dCDP <=> dCTP. ATP + dCDP <=> ADP + dCTP (R02326, EC 2.7.4.6). Catalysed by nucleoside-diphosphate kinase: SMD44_02895.
7) New starting compound: UDP => dUDP. dUDP + Thioredoxin disulfide + H2O <=> Thioredoxin + UDP (R02018, EC 1.17.4.1). Catalysed by ribonucleoside-diphosphate reductase alpha chain: SMD44_00227, SMD44_05803, SMD44_06435; ribonucleoside-diphosphate reductase beta chain: SMD44_00228, SMD44_05802.
8) dUDP <=> dUTP. ATP + dUDP <=> ADP + dUTP (R02331, EC 2.7.4.6). Catalysed by nucleoside-diphosphate kinase: SMD44_02895.

[De novo pyrimidine biosynthesis, glutamine (+ PRPP) => UMP (module M00051, partly present)]
1) L-Glutamine => Carbamoyl phosphate. 2 ATP + L-Glutamine + HCO3- + H2O <=> 2 ADP + Orthophosphate + L-Glutamate + Carbamoyl phosphate (R00575, EC 6.3.5.5). Catalysed by carbamoyl-phosphate synthase large subunit: carB (SMD44_01518); carbamoyl-phosphate synthase small subunit: carA (SMD44_01519).
2) Carbamoyl phosphate => N-Carbamoyl-L-aspartate. Carbamoyl phosphate + L-Aspartate <=> Orthophosphate + N-Carbamoyl-L-aspartate (R01397, EC 2.1.3.2). Catalysed by aspartate carbamoyltransferase catalytic subunit: pyrB (SMD44_01522).
3) N-Carbamoyl-L-aspartate <=> (S)-Dihydroorotate. (S)-Dihydroorotate + H2O <=> N-Carbamoyl-L-aspartate (R01993, EC 3.5.2.3). Catalysed by dihydroorotase: SMD44_01521.
4) (S)-Dihydroorotate <=> Orotate. (S)-Dihydroorotate + Quinone <=> Orotate + Hydroquinone (R01868, EC 1.3.5.2). Catalysed by dihydroorotate dehydrogenase: SMD44_01517.
5) Orotate + 5-Phospho-alpha-D-ribose 1-diphosphate <=> Orotidine 5'-phosphate. Orotidine 5'-phosphate + Diphosphate <=> Orotate + 5-Phospho-alpha-D-ribose 1-diphosphate (R01870, EC 2.4.2.10). Catalysed by orotate phosphoribosyltransferase: pyrE (SMD44_04633).
6) Orotidine 5'-phosphate => UMP. Orotidine 5'-phosphate <=> UMP + CO2 (R00965, EC 4.1.1.23). Catalysed by orotidine-5'-phosphate decarboxylase: pyrF (SMD44_01516).

[Pyrimidine deoxyribonucleotide biosynthesis, UDP => dTTP (module M00938, partly present)]
1) UDP => dUDP. Reaction R02018 (SMD44_00227, SMD44_05803, SMD44_06435, SMD44_00228, SMD44_05802), as in step 7 of module M00053.
2) dUDP <=> dUTP. Reaction R02331 (SMD44_02895), as in step 8 of module M00053.
3) dUTP => dUMP. Reaction R02100. No gene is listed for this step.
4) dUMP => dTMP. dUMP + 5,10-Methylenetetrahydrofolate <=> Dihydrofolate + dTMP (R02101, EC 2.1.1.45). Catalysed by thymidylate synthase: thyA (SMD44_08703), thyA (SMD44_p20042).
5) dTMP => dTDP. ATP + dTMP <=> ADP + dTDP (R02094, EC 2.7.4.9). Catalysed by dTMP kinase: SMD44_04782, SMD44_p10110.
6) dTDP <=> dTTP. ATP + dTDP <=> ADP + dTTP (R02093, EC 2.7.4.6). Catalysed by nucleoside-diphosphate kinase: SMD44_02895.

[Pyrimidine degradation, uracil => beta-alanine, thymine => 3-aminoisobutanoate (module M00046, partly present)]
1) Uracil <=> 5,6-Dihydrouracil. Reaction R00978 or R00977. No gene is listed for this step.
2) 5,6-Dihydrouracil <=> 3-Ureidopropionate. 5,6-Dihydrouracil + H2O <=> 3-Ureidopropionate (R02269, EC 3.5.2.2). Catalysed by dihydropyrimidinase: SMD44_06977.
3) 3-Ureidopropionate => beta-Alanine. 3-Ureidopropionate + H2O <=> beta-Alanine + CO2 + Ammonia (R00905, EC 3.5.1.6). Catalysed by beta-ureidopropionase: aguB (SMD44_06975); beta-ureidopropionase / N-carbamoyl-L-amino-acid hydrolase: SMD44_03413.
4) New starting compound: Thymine <=> (R)-5,6-Dihydrothymine. Reaction R01415 or R11026. No gene is listed for this step.
5) (R)-5,6-Dihydrothymine <=> (R)-3-Ureidoisobutyrate. (R)-5,6-Dihydrothymine + H2O <=> (R)-3-Ureidoisobutyrate (R03055, EC 3.5.2.2). Catalysed by dihydropyrimidinase: SMD44_06977.
6) (R)-3-Ureidoisobutyrate => (R)-3-Amino-2-methylpropanoate. (R)-3-Ureidoisobutyrate + H2O <=> (R)-3-Amino-2-methylpropanoate + CO2 + Ammonia (R04666, EC 3.5.1.6). Catalysed by beta-ureidopropionase: aguB; beta-ureidopropionase / N-carbamoyl-L-amino-acid hydrolase: SMD44_03413.

[Further reactions]
3-Oxopropanoate => 3-Hydroxypropanoate. 3-Hydroxypropanoate + NADP+ <=> 3-Oxopropanoate + NADPH + H+ (R09289, EC 1.1.1.-). Catalysed by 3-hydroxypropanoate dehydrogenase: SMD44_05639, rutE (SMD44_05653).
Uracil => UMP. UMP + Diphosphate <=> Uracil + 5-Phospho-alpha-D-ribose 1-diphosphate (R00966, EC 2.4.2.9). Catalysed by uracil phosphoribosyltransferase: upp (SMD44_04137); pyrimidine operon attenuation protein / uracil phosphoribosyltransferase: pyrR (SMD44_01523).
UMP => Uridine. UMP + H2O <=> Uridine + Orthophosphate (R00963, EC 3.1.3.5, 3.1.3.-). Catalysed by 5'-nucleotidase: SMD44_03965; 5'-nucleotidase: nagD (SMD44_03158); pyrimidine 5'-nucleotidase: SMD44_p10129.
Uracil <=> Pseudouridine 5'-phosphate. Uracil + D-Ribose 5-phosphate <=> Pseudouridine 5'-phosphate + H2O (R01055, EC 4.2.1.70). Catalysed by pseudouridylate synthase: psuG (SMD44_02132).
Uridine => Uracil. Uridine + H2O <=> Uracil + D-Ribose (R01080, EC 3.2.2.3). Catalysed by inosine/uridine nucleosidase: SMD44_00523.
Uridine <=> Uracil. Uridine + Orthophosphate <=> Uracil + alpha-D-Ribose 1-phosphate (R01876, EC 2.4.2.3). Catalysed by uridine phosphorylase: udp (SMD44_01717).
dUMP => dUDP. ATP + dUMP <=> ADP + dUDP (R02098, EC 2.7.4.9). Catalysed by dTMP kinase: SMD44_04782, SMD44_p10110.
dUMP => Deoxyuridine. dUMP + H2O <=> Deoxyuridine + Orthophosphate (R02102, EC 3.1.3.5, 3.1.3.-). Catalysed by 5'-nucleotidase: SMD44_03965; 5'-nucleotidase: nagD; pyrimidine 5'-nucleotidase: SMD44_p10129.
Deoxyuridine => dUMP. ATP + Deoxyuridine <=> ADP + dUMP (R02099, EC 2.7.1.21). Catalysed by thymidine kinase: tdk (SMD44_06480).
Deoxyuridine <=> Uracil. Deoxyuridine + Orthophosphate <=> Uracil + 2-Deoxy-D-ribose 1-phosphate (R02484, EC 2.4.2.3, 2.4.2.4). Catalysed by uridine phosphorylase: udp; thymidine phosphorylase: deoA (SMD44_05488).
dTMP => Thymidine. dTMP + H2O <=> Thymidine + Orthophosphate (R01569, EC 3.1.3.5, 3.1.3.-). Catalysed by 5'-nucleotidase: SMD44_03965; 5'-nucleotidase: nagD; pyrimidine 5'-nucleotidase: SMD44_p10129.
Thymidine => dTMP. ATP + Thymidine <=> ADP + dTMP (R01567, EC 2.7.1.21). Catalysed by thymidine kinase: tdk.
Thymidine <=> Thymine + 2-Deoxy-D-ribose 1-phosphate. Thymidine + Orthophosphate <=> Thymine + 2-Deoxy-D-ribose 1-phosphate (R01570, EC 2.4.2.4). Catalysed by thymidine phosphorylase: deoA.
dTTP => dTMP. dTTP + H2O <=> dTMP + Diphosphate (R11323, EC 3.6.1.-). Catalysed by nucleoside triphosphate pyrophosphatase: maf (SMD44_05523).
UTP => UMP. UTP + H2O <=> UMP + Diphosphate (R00662, EC 3.6.1.-). Catalysed by nucleoside triphosphate pyrophosphatase: maf.
CTP => CMP. CTP + H2O <=> CMP + Diphosphate (R00515, EC 3.6.1.-). Catalysed by nucleoside triphosphate pyrophosphatase: maf.
Cytosine => Uracil. Cytosine + H2O <=> Uracil + Ammonia (R00974, EC 3.5.4.1). Catalysed by cytosine/creatinine deaminase: SMD44_05195.
CMP => Cytidine. CMP + H2O <=> Cytidine + Orthophosphate (R00511, EC 3.1.3.5, 3.1.3.-). Catalysed by 5'-nucleotidase: SMD44_03965; 5'-nucleotidase: nagD; pyrimidine 5'-nucleotidase: SMD44_p10129.
CMP <=> CDP. ATP + CMP <=> ADP + CDP (R00512, EC 2.7.4.25). Catalysed by CMP/dCMP kinase: cmk (SMD44_01882).
dCMP => Deoxycytidine. dCMP + H2O <=> Deoxycytidine + Orthophosphate (R01664, EC 3.1.3.5, 3.1.3.-). Catalysed by 5'-nucleotidase: SMD44_03965; 5'-nucleotidase: nagD; pyrimidine 5'-nucleotidase: SMD44_p10129.
dCMP <=> dCDP. ATP + dCMP <=> ADP + dCDP (R01665, EC 2.7.4.25). Catalysed by CMP/dCMP kinase: cmk.
2'-Deoxy-5-hydroxymethylcytidine-5'-diphosphate => 2'-Deoxy-5-hydroxymethylcytidine-5'-triphosphate. 2'-Deoxy-5-hydroxymethylcytidine-5'-diphosphate + ATP <=> 2'-Deoxy-5-hydroxymethylcytidine-5'-triphosphate + ADP (R00139, EC 2.7.4.6). Catalysed by nucleoside-diphosphate kinase: SMD44_02895.
Deoxycytidine => Deoxyuridine. Deoxycytidine + H2O <=> Deoxyuridine + Ammonia (R02485, EC 3.5.4.5). Catalysed by cytidine deaminase: cdd (SMD44_05487).
dCTP => dUTP. dCTP + H2O <=> dUTP + Ammonia (R02325, EC 3.5.4.13). Catalysed by dCTP deaminase: SMD44_04593.
Cytidine => Uridine. Cytidine + H2O <=> Uridine + Ammonia (R01878, EC 3.5.4.5). Catalysed by cytidine deaminase: cdd.
5-Methylcytosine => Thymine. 5-Methylcytosine + H2O <=> Thymine + Ammonia (R01411, EC 3.5.4.1). Catalysed by cytosine/creatinine deaminase: SMD44_05195.
2',3'-Cyclic UMP => 3'-UMP. 2',3'-Cyclic UMP + H2O <=> 3'-UMP (R03538, EC 3.1.4.16). Catalysed by 2',3'-cyclic-nucleotide 2'-phosphodiesterase / 3'-nucleotidase: cpdB (SMD44_02197).
3'-UMP => Uridine. 3'-UMP + H2O <=> Uridine + Orthophosphate (R01877, EC 3.1.3.6). Catalysed by 2',3'-cyclic-nucleotide 2'-phosphodiesterase / 3'-nucleotidase: cpdB.
2',3'-Cyclic CMP => 3'-CMP. 2',3'-Cyclic CMP + H2O <=> 3'-CMP (R03929, EC 3.1.4.16). Catalysed by 2',3'-cyclic-nucleotide 2'-phosphodiesterase / 3'-nucleotidase: cpdB.
3'-CMP => Cytidine. 3'-CMP + H2O <=> Cytidine + Orthophosphate (R02370, EC 3.1.3.6). Catalysed by 2',3'-cyclic-nucleotide 2'-phosphodiesterase / 3'-nucleotidase: cpdB.

[Modules complete in this genome]
Pyrimidine ribonucleotide biosynthesis, UMP => UDP/UTP,CDP/CTP (M00052)
Deoxyribonucleotide biosynthesis, ADP/GDP/CDP/UDP => dATP/dGTP/dCTP/dUTP (M00053)
